Organism: Lanius ludovicianus. Proteins placed by automatic annotation (unreviewed entries).

Member: 3-hydroxyacyl-[acyl-carrier-protein] dehydratase (EC 4.2.1.59); 3-oxoacyl-[acyl-carrier-protein] reductase (EC 1.1.1.100); beta-ketoacyl-[acyl-carrier-protein] synthase I (EC 2.3.1.41); [acyl-carrier-protein] S-malonyltransferase (EC 2.3.1.39); enoyl-[acyl-carrier-protein] reductase (NADPH, Re-specific) (EC 1.3.1.39); enoyl-[acyl-carrier-protein] reductase (EC 1.3.1.104); [acyl-carrier-protein] S-acetyltransferase (EC 2.3.1.38); oleoyl-[acyl-carrier-protein] hydrolase (EC 3.1.2.14). Genes: Fasn (LANLUD_R00824, A0A7K5RLW6)
  a (3R)-hydroxyacyl-[ACP] = a (2E)-enoyl-[ACP] + H2O [RHEA:13097]
  (3R)-hydroxydecanoyl-[ACP] = (2E)-decenoyl-[ACP] + H2O [RHEA:41860]
  a (3R)-hydroxyacyl-[ACP] + NADP(+) = a 3-oxoacyl-[ACP] + NADPH + H(+) [RHEA:17397]
  a fatty acyl-[ACP] + malonyl-[ACP] + H(+) = a 3-oxoacyl-[ACP] + holo-[ACP] + CO2 [RHEA:22836]
  holo-[ACP] + malonyl-CoA = malonyl-[ACP] + CoA [RHEA:41792]
  decanoyl-[ACP] + malonyl-[ACP] + H(+) = 3-oxododecanoyl-[ACP] + holo-[ACP] + CO2 [RHEA:41868]
  tetradecanoyl-[ACP] + malonyl-[ACP] + H(+) = 3-oxohexadecanoyl-[ACP] + holo-[ACP] + CO2 [RHEA:41900]
  hexanoyl-[ACP] + malonyl-[ACP] + H(+) = 3-oxooctanoyl-[ACP] + holo-[ACP] + CO2 [RHEA:41836]
  dodecanoyl-[ACP] + malonyl-[ACP] + H(+) = 3-oxotetradecanoyl-[ACP] + holo-[ACP] + CO2 [RHEA:41884]
  octanoyl-[ACP] + malonyl-[ACP] + H(+) = 3-oxodecanoyl-[ACP] + holo-[ACP] + CO2 [RHEA:41852]
  butanoyl-[ACP] + malonyl-[ACP] + H(+) = 3-oxohexanoyl-[ACP] + holo-[ACP] + CO2 [RHEA:41820]
  a 2,3-saturated acyl-[ACP] + NADP(+) = a (2E)-enoyl-[ACP] + NADPH + H(+) [RHEA:22564]
  (3R)-hydroxyhexadecanoyl-[ACP] = (2E)-hexadecenoyl-[ACP] + H2O [RHEA:41908]
  (3R)-hydroxybutanoyl-[ACP] = (2E)-butenoyl-[ACP] + H2O [RHEA:41808]
  (3R)-hydroxydodecanoyl-[ACP] = (2E)-dodecenoyl-[ACP] + H2O [RHEA:41876]
  3-oxohexanoyl-[ACP] + NADPH + H(+) = (3R)-hydroxyhexanoyl-[ACP] + NADP(+) [RHEA:41824]
  hexadecanoyl-[ACP] + malonyl-[ACP] + H(+) = 3-oxooctadecanoyl-[ACP] + holo-[ACP] + CO2 [RHEA:41916]
  3-oxooctanoyl-[ACP] + NADPH + H(+) = (3R)-hydroxyoctanoyl-[ACP] + NADP(+) [RHEA:41840]
  (2E)-butenoyl-[ACP] + NADPH + H(+) = butanoyl-[ACP] + NADP(+) [RHEA:41812]
  (3R)-hydroxytetradecanoyl-[ACP] = (2E)-tetradecenoyl-[ACP] + H2O [RHEA:41892]
  (3R)-hydroxyhexanoyl-[ACP] = (2E)-hexenoyl-[ACP] + H2O [RHEA:41828]
  3-oxodecanoyl-[ACP] + NADPH + H(+) = (3R)-hydroxydecanoyl-[ACP] + NADP(+) [RHEA:41856]
  3-oxohexadecanoyl-[ACP] + NADPH + H(+) = (3R)-hydroxyhexadecanoyl-[ACP] + NADP(+) [RHEA:41904]
  (3R)-hydroxyoctanoyl-[ACP] = (2E)-octenoyl-[ACP] + H2O [RHEA:41844]
  3-oxobutanoyl-[ACP] + NADPH + H(+) = (3R)-hydroxybutanoyl-[ACP] + NADP(+) [RHEA:41804]
  holo-[ACP] + acetyl-CoA = acetyl-[ACP] + CoA [RHEA:41788]
  (2E)-octenoyl-[ACP] + NADPH + H(+) = octanoyl-[ACP] + NADP(+) [RHEA:41848]
  (3R)-hydroxyoctadecanoyl-[ACP] = (2E)-octadecenoyl-[ACP] + H2O [RHEA:41924]
  (2E)-hexenoyl-[ACP] + NADPH + H(+) = hexanoyl-[ACP] + NADP(+) [RHEA:41832]
  (2E)-hexadecenoyl-[ACP] + NADPH + H(+) = hexadecanoyl-[ACP] + NADP(+) [RHEA:41912]
  hexadecanoyl-[ACP] + H2O = hexadecanoate + holo-[ACP] + H(+) [RHEA:41932]
  acetyl-[ACP] + malonyl-[ACP] + H(+) = 3-oxobutanoyl-[ACP] + holo-[ACP] + CO2 [RHEA:41800]
  3-oxotetradecanoyl-[ACP] + NADPH + H(+) = (3R)-hydroxytetradecanoyl-[ACP] + NADP(+) [RHEA:41888]
  tetradecanoyl-[ACP] + H2O = tetradecanoate + holo-[ACP] + H(+) [RHEA:30123]
  3-oxododecanoyl-[ACP] + NADPH + H(+) = (3R)-hydroxydodecanoyl-[ACP] + NADP(+) [RHEA:41872]
  (2E)-decenoyl-[ACP] + NADPH + H(+) = decanoyl-[ACP] + NADP(+) [RHEA:41864]
  (2E)-dodecenoyl-[ACP] + NADPH + H(+) = dodecanoyl-[ACP] + NADP(+) [RHEA:41880]
  (2E)-tetradecenoyl-[ACP] + NADPH + H(+) = tetradecanoyl-[ACP] + NADP(+) [RHEA:41896]
  3-oxooctadecanoyl-[ACP] + NADPH + H(+) = (3R)-hydroxyoctadecanoyl-[ACP] + NADP(+) [RHEA:41920]
  (2E)-octadecenoyl-[ACP] + NADPH + H(+) = octadecanoyl-[ACP] + NADP(+) [RHEA:41928]
Member: [acyl-carrier-protein] S-malonyltransferase (EC 2.3.1.39). Genes: Mcat (LANLUD_R02210, A0A7K5RVG0), Dep5 (LANLUD_R07347, A0A7K5S1J6)
  holo-[ACP] + malonyl-CoA = malonyl-[ACP] + CoA [RHEA:41792]
Member: very-long-chain (3R)-3-hydroxyacyl-CoA dehydratase (EC 4.2.1.134). Genes: Hacd1 (LANLUD_R12623, A0A7K5RIW6), Hacd2 (LANLUD_R00204, A0A7K5RN53), Hacd4 (LANLUD_R04225, A0A7K5RP96), Hacd3 (LANLUD_R03073, A0A7K5SEQ2)
  a very-long-chain (3R)-3-hydroxyacyl-CoA = a very-long-chain (2E)-enoyl-CoA + H2O [RHEA:45812]
  (3R)-hydroxyhexadecanoyl-CoA = (2E)-hexadecenoyl-CoA + H2O [RHEA:39159]

Pathway: fatty acid biosynthesis (lipid metabolism) in Lanius ludovicianus.
